Dimethylallyl diphosphate biosynthesis in Vigna unguiculata

Class: Isoprenoid biosynthesis. Proteins placed by automatic annotation (unreviewed entries).

Other members. Genes: DEO72_LG10g3721 (A0A4D6NFL1)
